MapMan bin: Secondary metabolism > terpenoids > mevalonate pathway > 3-hydroxy-3-methylglutaryl-CoA synthase
Species: Eucalyptus grandis
Database: MapMan bin assignment (PLAZA 5.0)
Identifier: 9.1.1.2
Parent bin: Secondary metabolism > terpenoids > mevalonate pathway

Genes assigned to this bin (1):
- LOC104441808 (hydroxymethylglutaryl-CoA synthase)
